Glycine biosynthesis in Prevotella aff. ruminicola Tc2-24

Class: Amino-acid biosynthesis. Proteins placed by automatic annotation (unreviewed entries).

Sub-pathway: glycine from L-serine
Step 1 of 1: glycine hydroxymethyltransferase (EC 2.1.2.1). Genes: glyA (SAMN04487850_1966, A0A1I0PWD0)
  (6R)-5,10-methylene-5,6,7,8-tetrahydrofolate + glycine + H2O = (6S)-5,6,7,8-tetrahydrofolate + L-serine [RHEA:15481]
